Clusters of the STRING functional association network
Organism: Microtetraspora glauca

Sulfur metabolism, and Selenium: GCA_001570385_00782; GCA_001570385_02395; GCA_001570385_02422; GCA_001570385_02858; GCA_001570385_03035; GCA_001570385_03037; GCA_001570385_03751; GCA_001570385_03752; GCA_001570385_03753; GCA_001570385_03754; GCA_001570385_03944; GCA_001570385_04052; GCA_001570385_04454; GCA_001570385_05224; GCA_001570385_05225; GCA_001570385_05226; GCA_001570385_05227; GCA_001570385_05228; GCA_001570385_05233; GCA_001570385_05327; GCA_001570385_05328; GCA_001570385_05340; GCA_001570385_05654; GCA_001570385_06551; GCA_001570385_07217; GCA_001570385_07888; GCA_001570385_07980; GCA_001570385_08126
Mixed, incl. Sulfate assimilation, and Oxidoreductase molybdopterin binding domain: GCA_001570385_00782; GCA_001570385_02395; GCA_001570385_02422; GCA_001570385_02858; GCA_001570385_03035; GCA_001570385_03037; GCA_001570385_03751; GCA_001570385_03752; GCA_001570385_03753; GCA_001570385_03754; GCA_001570385_03944; GCA_001570385_04052; GCA_001570385_05327; GCA_001570385_05328; GCA_001570385_05340; GCA_001570385_05654; GCA_001570385_06551; GCA_001570385_07888; GCA_001570385_08126
Sulfate assimilation, and ABC-type sulfate transporter activity: GCA_001570385_00782; GCA_001570385_02395; GCA_001570385_03035; GCA_001570385_03037; GCA_001570385_03751; GCA_001570385_03752; GCA_001570385_03753; GCA_001570385_03754; GCA_001570385_05327; GCA_001570385_05328; GCA_001570385_05340; GCA_001570385_05654; GCA_001570385_07888; GCA_001570385_08126
Sulfate adenylyltransferase activity, and Sulfite reductase (ferredoxin) activity: GCA_001570385_03035; GCA_001570385_03037; GCA_001570385_05327; GCA_001570385_05328; GCA_001570385_05340
Mixed, incl. Steroid metabolic process, and Acyl-CoA dehydrogenase, N-terminal domain: GCA_001570385_01344; GCA_001570385_01345; GCA_001570385_01346; GCA_001570385_01347; GCA_001570385_01348; GCA_001570385_01349; GCA_001570385_02783; GCA_001570385_02784; GCA_001570385_02785; GCA_001570385_02786; GCA_001570385_03587; GCA_001570385_04958; GCA_001570385_04959; GCA_001570385_04960; GCA_001570385_04961; GCA_001570385_04962; GCA_001570385_04963; GCA_001570385_06059; GCA_001570385_06060; GCA_001570385_06061; GCA_001570385_06062; GCA_001570385_06063; GCA_001570385_06095; GCA_001570385_06096; GCA_001570385_06098; GCA_001570385_06099; GCA_001570385_06100; GCA_001570385_06101; GCA_001570385_06661; GCA_001570385_06662; GCA_001570385_06663; GCA_001570385_06664; GCA_001570385_06665; GCA_001570385_06666; GCA_001570385_06667; GCA_001570385_06677; GCA_001570385_06678; GCA_001570385_06714; GCA_001570385_06715; GCA_001570385_06718; GCA_001570385_06723; GCA_001570385_06724; GCA_001570385_06725; GCA_001570385_07172; GCA_001570385_07173; GCA_001570385_07174; GCA_001570385_07175; GCA_001570385_07176; GCA_001570385_07177; GCA_001570385_07186; GCA_001570385_07187; GCA_001570385_07188; GCA_001570385_07189; GCA_001570385_07190; GCA_001570385_08269
Oxidoreductase NAD-binding domain , and Hydrogen sulfide metabolic process: GCA_001570385_00782; GCA_001570385_02395; GCA_001570385_05654; GCA_001570385_07888; GCA_001570385_08126
Mixed, incl. Sterol catabolic process, and Acyl-CoA dehydrogenase, C-terminal domain: GCA_001570385_01344; GCA_001570385_01345; GCA_001570385_01346; GCA_001570385_01347; GCA_001570385_01348; GCA_001570385_01349; GCA_001570385_02783; GCA_001570385_02784; GCA_001570385_02785; GCA_001570385_02786; GCA_001570385_04958; GCA_001570385_04959; GCA_001570385_04960; GCA_001570385_04961; GCA_001570385_04962; GCA_001570385_04963; GCA_001570385_06095; GCA_001570385_06096; GCA_001570385_06098; GCA_001570385_06099; GCA_001570385_06100; GCA_001570385_06101; GCA_001570385_06661; GCA_001570385_06662; GCA_001570385_06663; GCA_001570385_06664; GCA_001570385_06665; GCA_001570385_06666; GCA_001570385_06667; GCA_001570385_07172; GCA_001570385_07173; GCA_001570385_07174; GCA_001570385_07175; GCA_001570385_07176; GCA_001570385_07177; GCA_001570385_07186; GCA_001570385_07187; GCA_001570385_07188; GCA_001570385_07189; GCA_001570385_07190
Mixed, incl. Sterol catabolic process, and Acyl-CoA dehydrogenase, C-terminal domain: GCA_001570385_01344; GCA_001570385_01345; GCA_001570385_01346; GCA_001570385_01347; GCA_001570385_01348; GCA_001570385_01349; GCA_001570385_02783; GCA_001570385_02784; GCA_001570385_02785; GCA_001570385_02786; GCA_001570385_04958; GCA_001570385_04959; GCA_001570385_04960; GCA_001570385_04961; GCA_001570385_04962; GCA_001570385_04963; GCA_001570385_06095; GCA_001570385_06096; GCA_001570385_06098; GCA_001570385_06099; GCA_001570385_06100; GCA_001570385_06101; GCA_001570385_07172; GCA_001570385_07173; GCA_001570385_07174; GCA_001570385_07175; GCA_001570385_07176; GCA_001570385_07177; GCA_001570385_07186; GCA_001570385_07187; GCA_001570385_07188; GCA_001570385_07189; GCA_001570385_07190
Mixed, incl. Selenium, and Nitrate assimilation: GCA_001570385_05225; GCA_001570385_05226; GCA_001570385_05227; GCA_001570385_05228; GCA_001570385_05233; GCA_001570385_07980
Mixed, incl. Sterol catabolic process, and Acyl-CoA dehydrogenase, C-terminal domain: GCA_001570385_01344; GCA_001570385_01345; GCA_001570385_01346; GCA_001570385_01347; GCA_001570385_01348; GCA_001570385_01349; GCA_001570385_02783; GCA_001570385_02784; GCA_001570385_02785; GCA_001570385_02786; GCA_001570385_06095; GCA_001570385_06096; GCA_001570385_06098; GCA_001570385_06099; GCA_001570385_06100; GCA_001570385_06101; GCA_001570385_07172; GCA_001570385_07173; GCA_001570385_07174; GCA_001570385_07175; GCA_001570385_07176; GCA_001570385_07177; GCA_001570385_07186; GCA_001570385_07187; GCA_001570385_07188; GCA_001570385_07189; GCA_001570385_07190
Sulfur relay system, and Mo-molybdopterin cofactor metabolic process: GCA_001570385_00771; GCA_001570385_00772; GCA_001570385_00773; GCA_001570385_00858; GCA_001570385_01193; GCA_001570385_02430; GCA_001570385_02431; GCA_001570385_02543; GCA_001570385_02748; GCA_001570385_02750; GCA_001570385_03112; GCA_001570385_03290; GCA_001570385_03291; GCA_001570385_03292; GCA_001570385_03889; GCA_001570385_03890; GCA_001570385_03941; GCA_001570385_04053; GCA_001570385_05418; GCA_001570385_05773; GCA_001570385_05960; GCA_001570385_06414; GCA_001570385_06443; GCA_001570385_07747
Mo-molybdopterin cofactor metabolic process, and ThiF family: GCA_001570385_00771; GCA_001570385_00772; GCA_001570385_00773; GCA_001570385_00858; GCA_001570385_01193; GCA_001570385_02430; GCA_001570385_02431; GCA_001570385_02543; GCA_001570385_03290; GCA_001570385_03291; GCA_001570385_03292; GCA_001570385_05418; GCA_001570385_05773; GCA_001570385_05960; GCA_001570385_06414; GCA_001570385_06443; GCA_001570385_07747
Mo-molybdopterin cofactor metabolic process, and ThiF family: GCA_001570385_00771; GCA_001570385_00772; GCA_001570385_00773; GCA_001570385_00858; GCA_001570385_02543; GCA_001570385_03290; GCA_001570385_05418; GCA_001570385_05773; GCA_001570385_06414; GCA_001570385_06443; GCA_001570385_07747
Sterol catabolic process, and Acyl-CoA dehydrogenase, C-terminal domain: GCA_001570385_02783; GCA_001570385_02784; GCA_001570385_02785; GCA_001570385_02786; GCA_001570385_06095; GCA_001570385_06096; GCA_001570385_06098; GCA_001570385_06099; GCA_001570385_06100; GCA_001570385_06101; GCA_001570385_07172; GCA_001570385_07173; GCA_001570385_07174; GCA_001570385_07175; GCA_001570385_07176; GCA_001570385_07177; GCA_001570385_07186; GCA_001570385_07187; GCA_001570385_07188; GCA_001570385_07189; GCA_001570385_07190
ThiS family, and ThiF family: GCA_001570385_00858; GCA_001570385_02543; GCA_001570385_06414; GCA_001570385_06443; GCA_001570385_07747
Sterol catabolic process, and Acyl-CoA dehydrogenase, C-terminal domain: GCA_001570385_02783; GCA_001570385_02784; GCA_001570385_02785; GCA_001570385_02786; GCA_001570385_06095; GCA_001570385_06096; GCA_001570385_06098; GCA_001570385_06099; GCA_001570385_06100; GCA_001570385_06101; GCA_001570385_07186; GCA_001570385_07187; GCA_001570385_07188; GCA_001570385_07189; GCA_001570385_07190
Sterol catabolic process, and Acyl-CoA dehydrogenase, C-terminal domain: GCA_001570385_06095; GCA_001570385_06096; GCA_001570385_06098; GCA_001570385_06099; GCA_001570385_06100; GCA_001570385_06101
tRNA thio-modification, and [2Fe-2S] cluster assembly: GCA_001570385_02750; GCA_001570385_03889; GCA_001570385_03890; GCA_001570385_03941; GCA_001570385_04053
Mixed, incl. Rhodanese Homology Domain, and Methylglyoxal metabolic process: GCA_001570385_00209; GCA_001570385_00463; GCA_001570385_00486; GCA_001570385_00487; GCA_001570385_00488; GCA_001570385_00489; GCA_001570385_00492; GCA_001570385_01009; GCA_001570385_01671; GCA_001570385_02866; GCA_001570385_02888; GCA_001570385_02889; GCA_001570385_03125; GCA_001570385_03195; GCA_001570385_03286; GCA_001570385_03287; GCA_001570385_03545; GCA_001570385_03628; GCA_001570385_04291; GCA_001570385_04853; GCA_001570385_04941; GCA_001570385_06254; GCA_001570385_07296
Rhodanese Homology Domain, and Metallo-beta-lactamase superfamily: GCA_001570385_00209; GCA_001570385_00463; GCA_001570385_00486; GCA_001570385_00487; GCA_001570385_00488; GCA_001570385_00489; GCA_001570385_00492; GCA_001570385_01009; GCA_001570385_03125; GCA_001570385_03195; GCA_001570385_03545; GCA_001570385_03628; GCA_001570385_04291; GCA_001570385_04853; GCA_001570385_04941; GCA_001570385_06254
Rhodanese Homology Domain, and tRNA pseudouridine synthesis: GCA_001570385_00209; GCA_001570385_00486; GCA_001570385_00487; GCA_001570385_00492; GCA_001570385_01009; GCA_001570385_03125; GCA_001570385_03195; GCA_001570385_03545; GCA_001570385_03628; GCA_001570385_04291
Sulfur dioxygenase activity, and tRNA pseudouridine synthesis: GCA_001570385_00209; GCA_001570385_00487; GCA_001570385_00492; GCA_001570385_01009; GCA_001570385_03125
Mixed, incl. Nitrate metabolic process, and Ferredoxin metabolic process: GCA_001570385_00243; GCA_001570385_01389; GCA_001570385_01729; GCA_001570385_02016; GCA_001570385_03197; GCA_001570385_03253; GCA_001570385_03319; GCA_001570385_03320; GCA_001570385_03321; GCA_001570385_03322; GCA_001570385_03323; GCA_001570385_03324; GCA_001570385_03325; GCA_001570385_03960; GCA_001570385_05505; GCA_001570385_05506; GCA_001570385_05699; GCA_001570385_05700; GCA_001570385_05701; GCA_001570385_05702; GCA_001570385_05703; GCA_001570385_06846; GCA_001570385_07046; GCA_001570385_07047; GCA_001570385_07048; GCA_001570385_07049; GCA_001570385_07050; GCA_001570385_08001; GCA_001570385_08002; GCA_001570385_08003; GCA_001570385_08064; GCA_001570385_08416; GCA_001570385_08487; GCA_001570385_08494; GCA_001570385_08536
Nitrate metabolic process, and Nitrite reductase (NO-forming) activity: GCA_001570385_03319; GCA_001570385_03320; GCA_001570385_03321; GCA_001570385_03322; GCA_001570385_03323; GCA_001570385_03324; GCA_001570385_03325; GCA_001570385_05505; GCA_001570385_05506; GCA_001570385_05699; GCA_001570385_05700; GCA_001570385_05701; GCA_001570385_05702; GCA_001570385_05703; GCA_001570385_07046; GCA_001570385_07047; GCA_001570385_07048; GCA_001570385_07049; GCA_001570385_07050
Nitrate metabolic process: GCA_001570385_05699; GCA_001570385_05700; GCA_001570385_05701; GCA_001570385_05702; GCA_001570385_05703; GCA_001570385_07046; GCA_001570385_07047; GCA_001570385_07048; GCA_001570385_07049; GCA_001570385_07050
Nitrate metabolic process: GCA_001570385_05699; GCA_001570385_05700; GCA_001570385_05701; GCA_001570385_05702; GCA_001570385_05703
Nitrate reductase complex, and Nitrate reductase delta subunit: GCA_001570385_07046; GCA_001570385_07047; GCA_001570385_07048; GCA_001570385_07049; GCA_001570385_07050
Nitrite reductase [NAD(P)H] activity, and Nitrate import: GCA_001570385_03319; GCA_001570385_03320; GCA_001570385_03321; GCA_001570385_03322; GCA_001570385_03323
Rieske-like [2Fe-2S] domain, and Ferredoxin metabolic process: GCA_001570385_00243; GCA_001570385_01389; GCA_001570385_01729; GCA_001570385_03253; GCA_001570385_03960; GCA_001570385_08001; GCA_001570385_08002; GCA_001570385_08003; GCA_001570385_08416; GCA_001570385_08487; GCA_001570385_08494; GCA_001570385_08536
Rieske-like [2Fe-2S] domain, and Ferredoxin metabolic process: GCA_001570385_00243; GCA_001570385_03253; GCA_001570385_08001; GCA_001570385_08002; GCA_001570385_08003; GCA_001570385_08416
Mixed, incl. Oxygen carrier activity, and Iron-dependent Transcriptional regulator: GCA_001570385_04681; GCA_001570385_04682; GCA_001570385_04683; GCA_001570385_04684; GCA_001570385_04685
Mixed, incl. Enzyme activator activity, and ATPase complex: GCA_001570385_00332; GCA_001570385_02291; GCA_001570385_02294; GCA_001570385_02295; GCA_001570385_02296; GCA_001570385_02297; GCA_001570385_04967; GCA_001570385_04968; GCA_001570385_04969; GCA_001570385_04970; GCA_001570385_04971; GCA_001570385_04972; GCA_001570385_04973; GCA_001570385_04974; GCA_001570385_05158; GCA_001570385_05159; GCA_001570385_05160; GCA_001570385_05161; GCA_001570385_05162; GCA_001570385_05191; GCA_001570385_06374
